Organism: Panicum hallii
Source: MapMan bin assignment (PLAZA 5.0)

Genes assigned to this bin (1):
- Pahal.3G154800

MapMan bin: Protein homeostasis > ubiquitin-proteasome system > ubiquitin-fold protein conjugation > Cullin-based ubiquitylation complexes > CUL4-DDB1 E3 ubiquitin ligase complexes > core adapter component DDB1
Identifier: 19.2.2.8.3.2
Parent bin: Protein homeostasis > ubiquitin-proteasome system > ubiquitin-fold protein conjugation > Cullin-based ubiquitylation complexes > CUL4-DDB1 E3 ubiquitin ligase complexes
